5-phospho-alpha-D-ribose 1-diphosphate biosynthesis in Vespula pensylvanica

Class: Metabolic intermediate biosynthesis. Proteins placed by automatic annotation (unreviewed entries).

Sub-pathway: 5-phospho-alpha-D-ribose 1-diphosphate from D-ribose 5-phosphate (route I)
Step 1 of 1: ribose-phosphate diphosphokinase (EC 2.7.6.1). Genes: H0235_014078 (A0A834KNW3)
  D-ribose 5-phosphate + ATP = 5-phospho-alpha-D-ribose 1-diphosphate + AMP + H(+) [RHEA:15609]
